2080845.3 (emmamglass/ProbioticsAndWomensHealth): Ubiquinone and other terpenoid-quinone biosynthesis
Organism: Candidatus Nanoperiomorbus periodonticus
5 reactions and 2 genes.
The model file names no subsystems; reactions are grouped by the subsystem or pathway that their identifiers have in BiGG, VMH, KEGG or MetaCyc, so a group may be only a fragment of its pathway.
The model names genes by KEGG entries, such as ria:C7V51_15240. These are probably homologs, not this organism's own genes.

1. R08774 (rxn15783_c), EC 2.1.1.201
   2-Polyprenyl-6-methoxy-1,4-benzoquinone + S-Adenosyl-L-methionine <-> 2-Polyprenyl-3-methyl-6-methoxy-1,4-benzoquinone + S-Adenosyl-homocysteine + H+  (cytosol)
   Genes: ria:C7V51_15240 or min:Minf_1128

2. S-Adenosyl-L-Methione:Demethylmenaquinone Methyltransferase (rxn06831_c), EC 2.1.1.163
   2dmmq7 + S-Adenosyl-L-methionine <-> mql7 + S-Adenosyl-homocysteine + H+  (cytosol)
   Genes: ria:C7V51_15240 or min:Minf_1128

3. S-adenosyl-L-methione:demethylmenaquinol methyltransferase (rxn16584_c), EC 2.1.1.163
   Demethylmenaquinol + S-Adenosyl-L-methionine <-> Menaquinol + S-Adenosyl-homocysteine + H+  (cytosol)
   Genes: ria:C7V51_15240 or min:Minf_1128

4. rxn03397_c, EC 2.1.1.201
   2-Octaprenyl-6-methoxy-1,4-benzoquinone + S-Adenosyl-L-methionine -> 2-Octaprenyl-3-methyl-6-methoxy-1,4-benzoquinone + S-Adenosyl-homocysteine + H+  (cytosol)
   Genes: ria:C7V51_15240 or min:Minf_1128

5. rxn04674 (rxn04674_c), EC 2.1.1.163
   Demethylphylloquinone + S-Adenosyl-L-methionine -> Vitamin K1 + S-Adenosyl-homocysteine + H+  (cytosol)
   Genes: ria:C7V51_15240 or min:Minf_1128

Genes: ria:C7V51_15240, min:Minf_1128